Vesicle trafficking > Golgi-ER retrograde trafficking > vesicle tethering > DSL1 tethering complex > component MIP1
Medicago truncatula, MapMan bin assignment (PLAZA 5.0)

Identifier: 22.2.3.2.2
Parent bin: Vesicle trafficking > Golgi-ER retrograde trafficking > vesicle tethering > DSL1 tethering complex

Genes assigned to this bin (1):
- Medtr5g084830
